DTDP-L-rhamnose biosynthesis in Thiolapillus brandeum

Class: Carbohydrate biosynthesis. Proteins placed by automatic annotation (unreviewed entries).

Member: dTDP-4-dehydrorhamnose 3,5-epimerase (EC 5.1.3.13). Genes: rfbC (TBH_C0115, A0A7U6GG96)
  dTDP-4-dehydro-6-deoxy-alpha-D-glucose = dTDP-4-dehydro-beta-L-rhamnose [RHEA:16969]
Member: dTDP-4-dehydrorhamnose reductase (EC 1.1.1.133). Genes: rfbD (TBH_C0116, A0A7U6GGA9)
  dTDP-beta-L-rhamnose + NADP(+) = dTDP-4-dehydro-beta-L-rhamnose + NADPH + H(+) [RHEA:21796]
